EMBL GEMs Moheibacter sediminis CGMCC 1 12708: Glycine and Serine Metabolism
Organism: Moheibacter sediminis CGMCC 1 12708
7 reactions and 8 genes.
The model file names no subsystems; reactions are grouped by the subsystem or pathway that their identifiers have in BiGG, VMH, KEGG or MetaCyc, so a group may be only a fragment of its pathway.

reaction | equation | compartment | EC | gene rule | PMID
DSERDHr: D-serine dehydrogenase | NADP+ + D-Serine ⇌ 2-Aminomalonate semialdehyde + H+ + NADPH | cytosol | - | WP_084017376.1 | -
LSERDHr: L-serine dehydrogenase | NADP+ + L-Serine ⇌ 2-Aminomalonate semialdehyde + H+ + NADPH | cytosol | 1.1.1.276 | WP_084017376.1 | -
GHMT2r: Glycine hydroxymethyltransferase, reversible | L-Serine + 5,6,7,8-Tetrahydrofolate ⇌ Glycine + H2O + 5,10-Methylenetetrahydrofolate | cytosol | 2.1.2.1 | WP_084017515.1 | -
GLYAT: Glycine C-acetyltransferase | Acetyl-CoA + Glycine ⇌ L-2-Amino-3-oxobutanoate + CoA | cytosol | 2.3.1.37 | WP_084016265.1 or WP_084017884.1 | -
PGCD: Phosphoglycerate dehydrogenase | 3-Phospho-D-glycerate + NAD+ → 3-Phosphohydroxypyruvate + H+ + NADH | cytosol | 1.1.1.95 | WP_084015257.1 or WP_084017803.1 | -
PSERT: Phosphoserine transaminase | 3-Phosphohydroxypyruvate + L-Glutamate → 2-Oxoglutarate + O-Phospho-L-serine | cytosol | 2.6.1.52 | WP_084017802.1 | -
SERD_L: L-serine deaminase | L-Serine → Ammonium + Pyruvate | cytosol | 4.3.1.19 | WP_084015409.1 | -